DTTP biosynthesis in Vibrio casei

Class: Pyrimidine metabolism. Proteins placed by automatic annotation (unreviewed entries).

Member: thymidylate synthase (EC 2.1.1.45). Genes: thyA (CIK83_02580, A0A368LL07)
  dUMP + (6R)-5,10-methylene-5,6,7,8-tetrahydrofolate = 7,8-dihydrofolate + dTMP [RHEA:12104]
